One subsystem of EMBL GEMs Celeribacter halophilus CGMCC 1 8891, a genome-scale metabolic model of Celeribacter halophilus CGMCC 1 8891: 23 reactions and 16 genes.
The model file names no subsystems; reactions are grouped by the subsystem or pathway that their identifiers have in BiGG, VMH, KEGG or MetaCyc, so a group may be only a fragment of its pathway.

reaction | equation | compartment | EC | gene rule | PMID
4 aminobutyrate reversible transport in via proton symport | 4-Aminobutanoate [extracellular space] + H+ [extracellular space] ⇌ 4-Aminobutanoate [cytosol] + H+ [cytosol] | several | - | - | -
Acetoacetate transport via proton symport | Acetoacetate [extracellular space] + H+ [extracellular space] ⇌ Acetoacetate [cytosol] + H+ [cytosol] | several | - | LX82_RS04790 [WP_066606645_1] | -
Acetaldehyde reversible transport | Acetaldehyde [extracellular space] ⇌ Acetaldehyde [cytosol] | several | - | none (spontaneous) | -
Adenine transport in via proton symport | Adenine [extracellular space] + H+ [extracellular space] → Adenine [cytosol] + H+ [cytosol] | several | - | LX82_RS04350 [WP_066607938_1] | -
ARGtiDF | L-Arginine [extracellular space] ⇌ L-Arginine [cytosol] | several | - | LX82_RS14750 [WP_066600749_1] | -
Butyrate transport via proton symport, reversible | Butyrate (n-C4:0) [extracellular space] + H+ [extracellular space] ⇌ Butyrate (n-C4:0) [cytosol] + H+ [cytosol] | several | - | LX82_RS04790 [WP_066606645_1] | -
Benzoate transport (diffusion) | Benzoate [extracellular space] ⇌ Benzoate [cytosol] | several | - | none (spontaneous) | -
Choline transport via proton symport | Choline [extracellular space] + H+ [extracellular space] ⇌ Choline [cytosol] + H+ [cytosol] | several | - | LX82_RS14900 [WP_066600839_1] or LX82_RS05295 [WP_066601406_1] | -
CO2 transporter via diffusion | CO2 [extracellular space] ⇌ CO2 [cytosol] | several | - | none (spontaneous) | -
Guanine reversible transport via proton symport | Guanine [extracellular space] + H+ [extracellular space] → Guanine [cytosol] + H+ [cytosol] | several | - | LX82_RS04350 [WP_066607938_1] | -
H2O transport via diffusion | H2O [extracellular space] ⇌ H2O [cytosol] | several | - | none (spontaneous) | -
H2St | Hydrogen sulfide [extracellular space] ⇌ Hydrogen sulfide [cytosol] | several | - | none (spontaneous) | -
Potassium reversible transport  via proton symport | H+ [extracellular space] + Potassium [extracellular space] → H+ [cytosol] + Potassium [cytosol] | several | - | LX82_RS17300 [WP_066598643_1] or LX82_RS01130 [WP_066603366_1] or WP_074913982.1 or (LX82_RS17300 [WP_066598643_1] and WP_066598645.1) | -
LYStiDF | L-Lysine [extracellular space] ⇌ L-Lysine [cytosol] | several | - | LX82_RS14750 [WP_066600749_1] | -
Melibiose transport in via symport | H+ [extracellular space] + Melibiose [extracellular space] → H+ [cytosol] + Melibiose [cytosol] | several | - | - | -
Ammonia reversible transport | Ammonium [extracellular space] ⇌ Ammonium [cytosol] | several | - | LX82_RS07020 [WP_066599691_1] or LX82_RS08005 [WP_066604503_1] (can also be spontaneous) | -
NMN transport via NMN glycohydrolase | H2O [cytosol] + NMN [extracellular space] → H+ [cytosol] + Nicotinamide [cytosol] + Alpha-D-Ribose 5-phosphate [cytosol] | several | 3.2.2.14 | - | -
O2 transport  diffusion | O2 [extracellular space] ⇌ O2 [cytosol] | several | - | none (spontaneous) | -
Ornithine transport via diffusion | Ornithine [extracellular space] ⇌ Ornithine [cytosol] | several | - | LX82_RS14750 [WP_066600749_1] | -
Phosphate reversible transport via symport | H+ [extracellular space] + Phosphate [extracellular space] ⇌ H+ [cytosol] + Phosphate [cytosol] | several | - | LX82_RS06650 [WP_066599490_1] or LX82_RS00730 [WP_066603129_1] | -
Pantothenate sodium symporter | Sodium [extracellular space] + (R)-Pantothenate [extracellular space] ⇌ Sodium [cytosol] + (R)-Pantothenate [cytosol] | several | - | LX82_RS11130 [WP_066601172_1] | -
SO4t4 2 | 2 Sodium [extracellular space] + Sulfate [extracellular space] → 2 Sodium [cytosol] + Sulfate [cytosol] | several | - | LX82_RS11650 [WP_066604872_1] | -
Spermidine transport out via proton antiport | Spermidine [cytosol] + H+ [extracellular space] → H+ [cytosol] + Spermidine [extracellular space] | several | - | LX82_RS13905 [WP_066608826_1] | -

Genes: LX82_RS04790, LX82_RS04350, LX82_RS14750, LX82_RS14900, LX82_RS05295, LX82_RS17300, LX82_RS01130, WP_074913982.1, WP_066598645.1, LX82_RS07020, LX82_RS08005, LX82_RS06650, LX82_RS00730, LX82_RS11130, LX82_RS11650, LX82_RS13905

Subsystem: Transport, extracellular